Organism: Ceratophyllum demersum
Source: MapMan bin assignment (PLAZA 5.0)

Genes assigned to this bin (1):
- CDE04G1626

MapMan bin: Amino acid metabolism > biosynthesis > pyruvate family > pyruvate-derived amino acids > dihydroxy-acid dehydratase
Identifier: 4.1.3.2.3
Parent bin: Amino acid metabolism > biosynthesis > pyruvate family > pyruvate-derived amino acids
